Pathway: Cationic antimicrobial peptide (CAMP) resistance - Desulfococcus multivorans
KEGG pathway dml01503
Organism: Desulfococcus multivorans (Prokaryotes > Bacteria > Thermodesulfobacteriota > Desulfococcus)
The steps and any description are KEGG's general ones. This genome's genes are matched to them by orthology.
Class: Human Diseases > Drug resistance: antimicrobial

Cationic antimicrobial peptides (CAMPs) play an important role in host defense against microbial infection and are key components of the innate immune response. These are found among all classes of life ranging from prokaryotes to humans. In addition to the natural peptides, thousands of synthetic variants have been produced. CAMPs weaken the integrity of the bacterial inner and outer membranes and subsequently kill bacterial cells. On the other hand, bacteria have developed a number of mechanisms against CAMPs. These resistance mechanisms include decreased affinity to CAMPs by substitution of anionic cell surface constituents with cationic molecules; biosynthesis and crosslinking of cell envelope components; external trapping mechanisms that bind or neutralize the CAMPs by direct secretion of proteins, or the release of CAMPs binding molecules from the host cell surface; membrane efflux pumps; and production of peptidases.

[Interactions and regulation (reference wiring, genes placed by orthology)]
  Dmul_20010 [cpxR] induces expression of amiC, degP1 and ppiA1.
  ttgA/Dmul_26200 [acrA]/Dmul_15980 [acrA] binds acrB/ttgB.
  The complex of ttgA/Dmul_26200 [acrA]/Dmul_15980 [acrA] + acrB/ttgB binds Dmul_26910 [tolC]/Dmul_29390 [tolC]/Dmul_31000 [tolC].
  lpxA activates KDO2-lipid A.

[Genes]
  Dmul_20010: response regulator receiver protein [K07662]
  amiC (Dmul_21440): AmiC: N-acetylmuramoyl-L-alanine amidase amiC [K01448; EC 3.5.1.28]
  degP1 (Dmul_26080): DegP1: serine protease, do-like [K04771; EC 3.4.21.107]
  ppiA1 (Dmul_18360): PpiA1: peptidyl-prolyl cis-trans isomerase A [K03767; EC 5.2.1.8]
  Dmul_26200: efflux transporter, RND family, membrane fusion protein, related to acrB [K03585]
  Dmul_15980: RND efflux system, membrane fusion protein (MFP) [K03585]
  ttgA (Dmul_17570): TtgA: toluene efflux pump periplasmic linker protein [K03585]
  acrB (Dmul_26190): AcrB: predicted acriflavine resistance protein [K18138]
  ttgB (Dmul_17560): TtgB: toluene efflux pump membrane transporter [K18138]
  Dmul_26910: outer membrane efflux protein [K12340]
  Dmul_29390: outer membrane efflux protein, TolC-like [K12340]
  Dmul_31000: outer membrane efflux protein [K12340]
  lpxA (Dmul_19000): LpxA: acyl-[acyl-carrier-protein]--UDP-N-acetylglucosamine O-acyltransferase [K00677; EC 2.3.1.129]
